# Styrene degradation - Nonlabens dokdonensis
KEGG pathway ndo00643
Organism: Nonlabens dokdonensis (Prokaryotes > Bacteria > Bacteroidota > Nonlabens)
Derived from the reference map by orthology, which does not show that the pathway is active here.
Class: Metabolism > Xenobiotics biodegradation and metabolism

## Reactions
* Homogentisate => 4-Maleylacetoacetate. Homogentisate + Oxygen <=> 4-Maleylacetoacetate (R02519, EC 1.13.11.5). Catalysed by homogentisate 1,2-dioxygenase: DDD_0904.
* 4-Fumarylacetoacetate => Fumarate + Acetoacetate. Acetoacetate + Fumarate <=> 4-Fumarylacetoacetate + H2O (R01364, EC 3.7.1.2). Catalysed by fumarylacetoacetase: DDD_2334.
* Acrylamide => Acrylic acid. Acrylic acid + Ammonia <=> Acrylamide + H2O (R05551, EC 3.5.1.4). Catalysed by amidase: gatA (DDD_2253).
* 2-Phenylacetamide => Phenylacetic acid. 2-Phenylacetamide + H2O <=> Phenylacetic acid + Ammonia (R02540, EC 3.5.1.4). Catalysed by amidase: gatA.
* Phenylacetonitrile => Phenylacetic acid. Phenylacetonitrile + 2 H2O <=> Phenylacetic acid + Ammonia (R07855, EC 3.5.5.1). Catalysed by nitrilase: DDD_1992.
